EMBL GEMs Lactobacillus kimchiensis DSM 24716: Anaplerotic Reactions
Organism: Lactobacillus kimchiensis DSM 24716
3 reactions and 4 genes.
The model file names no subsystems; reactions are grouped by the subsystem or pathway that their identifiers have in BiGG, VMH, KEGG or MetaCyc, so a group may be only a fragment of its pathway.

reaction | equation | compartment | EC | gene rule | PMID
Malic enzyme (NAD) | L-Malate + Nicotinamide adenine dinucleotide => CO2 + Nicotinamide adenine dinucleotide - reduced + Pyruvate | cytosol | 1.1.1.39 | WP_057880038.1 or WP_057880876.1 | -
Inorganic diphosphatase | H2O + Diphosphate => H+ + 2 Phosphate | cytosol | 3.6.1.1 | WP_057880295.1 or WP_057881384.1 | -
Inorganic triphosphatase | H2O + Inorganic triphosphate => H+ + Phosphate + Diphosphate | cytosol | 3.6.1.25 | WP_057880295.1 | -

Genes: WP_057880038.1, WP_057880876.1, WP_057880295.1, WP_057881384.1